Retinol metabolism in Mus caroli
Subsystem of 10089 (GEMsforTrophicLevels), a genome-scale metabolic model of Mus caroli. It holds 86 reactions and 122 genes.

1. NADP-Retinol Dehydrogenase (HMR_6632), EC 1.1.1.300
   NADP+ + retinol -> H+ + NADPH + retinal  (endoplasmic reticulum)
   Genes: Rdh10 [MGP_CAROLIEiJ_G0013966] or Rdh11 [MGP_CAROLIEiJ_G0017889] or Rdh12 [MGP_CAROLIEiJ_G0017890] or Dhrs9 [MGP_CAROLIEiJ_G0023620] or Dhrs3 [MGP_CAROLIEiJ_G0026779] or Rdh8 [MGP_CAROLIEiJ_G0031847]

2. Retinal:NAD+ Oxidoreductase (HMR_6647), EC 1.2.1.36
   H2O + NAD+ + retinal -> 2 H+ + NADH + retinoate  (endoplasmic reticulum)
   Genes: LOC110286084 [MGP_CAROLIEiJ_G0022810] or LOC110285566 [MGP_CAROLIEiJ_G0022811] or Aldh1a2 [MGP_CAROLIEiJ_G0032410]

3. HMR_6658, EC 1.14.14.1
   H+ + NADPH + O2 + retinoate -> 18-hydroxy-all-trans-retinoate + H2O + NADP+  (endoplasmic reticulum)
   Genes: LOC110310283 [MGP_CAROLIEiJ_G0020084] or LOC110310542 [MGP_CAROLIEiJ_G0020085] or LOC110310240 [MGP_CAROLIEiJ_G0020086] or MGP_CAROLIEiJ_G0020087 or LOC110310469 [MGP_CAROLIEiJ_G0020088] or LOC110312354 [MGP_CAROLIEiJ_G0021386] or MGP_CAROLIEiJ_G0021387 or MGP_CAROLIEiJ_G0021388 or LOC110312367 [MGP_CAROLIEiJ_G0021396] or Cyp1b1 [MGP_CAROLIEiJ_G0021898] or LOC110285234 [MGP_CAROLIEiJ_G0022931] or Cyp2u1 [MGP_CAROLIEiJ_G0025639] or LOC110292766 [MGP_CAROLIEiJ_G0026173] or LOC110292662 [MGP_CAROLIEiJ_G0026177] or Cyp4x1 [MGP_CAROLIEiJ_G0026306] or MGP_CAROLIEiJ_G0026310 or Cyp4b1 [MGP_CAROLIEiJ_G0026312] or MGP_CAROLIEiJ_G0027897 or MGP_CAROLIEiJ_G0028018 or Cyp2s1 [MGP_CAROLIEiJ_G0029383] or MGP_CAROLIEiJ_G0029394 or LOC110297420 [MGP_CAROLIEiJ_G0029395] or Cyp2f1 [MGP_CAROLIEiJ_G0029396] or Cyp2e1 [MGP_CAROLIEiJ_G0030656] or MGP_CAROLIEiJ_G0032225 or Cyp1a2 [MGP_CAROLIEiJ_G0032278] or Cyp1a1 [MGP_CAROLIEiJ_G0032279]
   Evidence: PMID 12091498, 10823918

4. HMR_6660
   9-cis-retinoate <-> retinoate  (endoplasmic reticulum)
   Evidence: PMID 9647871

5. HMR_6662
   13-cis-retinoate <-> retinoate  (endoplasmic reticulum)
   Evidence: PMID 9647871

6. HMR_6674, EC 1.2.1.36
   13-cis-retinal + H2O + NAD+ <-> 2 H+ + NADH + retinoate  (endoplasmic reticulum)
   Genes: LOC110286084 [MGP_CAROLIEiJ_G0022810] or LOC110285566 [MGP_CAROLIEiJ_G0022811] or Aldh1a2 [MGP_CAROLIEiJ_G0032410]
   Evidence: PMID 10559215

7. HMR_6701, EC 1.14.-.-
   H+ + NADPH + O2 + retinoate -> 4-hydroxy-all-trans-retinoate + H2O + NADP+  (endoplasmic reticulum)
   Genes: Cyp26a1 [MGP_CAROLIEiJ_G0022918]

8. HMR_6703, EC 1.14.-.-
   4-hydroxy-all-trans-retinoate + H+ + NADPH + O2 -> 4-oxo-all-trans-retinoate + 2 H2O + NADP+  (endoplasmic reticulum)
   Genes: Cyp26b1 [MGP_CAROLIEiJ_G0028570]

9. HMR_6705, EC 2.4.1.17
   4-hydroxy-all-trans-retinoate + UDP-glucuronate -> H+ + rac-4-hydroxy-4-O-(beta-D-glucuronide)-all-trans-retinoate + UDP  (endoplasmic reticulum)
   Genes: MGP_CAROLIEiJ_G0014389 or MGP_CAROLIEiJ_G0014390 or MGP_CAROLIEiJ_G0014391 or MGP_CAROLIEiJ_G0014392 or MGP_CAROLIEiJ_G0014393 or MGP_CAROLIEiJ_G0014394 or MGP_CAROLIEiJ_G0014396 or MGP_CAROLIEiJ_G0019656 or MGP_CAROLIEiJ_G0019657 or LOC110293925 [MGP_CAROLIEiJ_G0027351] or MGP_CAROLIEiJ_G0027352 or MGP_CAROLIEiJ_G0027354

10. HMR_8713, EC 2.4.1.17
   retinoate + UDP-glucuronate -> retinoyl-glucuronide + UDP  (endoplasmic reticulum)
   Genes: MGP_CAROLIEiJ_G0014392 or MGP_CAROLIEiJ_G0014396

11. HMR_6649, EC 1.14.14.1
   H+ + NADPH + O2 + retinal -> 4-OH-retinal + H2O + NADP+  (endoplasmic reticulum)
   Genes: Cyp1a2 [MGP_CAROLIEiJ_G0032278]
   Evidence: PMID 9647871

12. HMR_6650
   retinal -> 9-cis-retinal  (endoplasmic reticulum)
   Genes: MGP_CAROLIEiJ_G0032547 or MGP_CAROLIEiJ_G0032548
   Evidence: PMID 9647871

13. HMR_6652, EC 1.2.1.36
   9-cis-retinal + H2O + NAD+ <-> 9-cis-retinoate + 2 H+ + NADH  (endoplasmic reticulum)
   Genes: LOC110286084 [MGP_CAROLIEiJ_G0022810] or LOC110285566 [MGP_CAROLIEiJ_G0022811] or Aldh1a2 [MGP_CAROLIEiJ_G0032410]
   Evidence: PMID 11007799, 11279029, 10559215

14. HMR_6665, EC 1.14.-.-
   9-cis-retinoate + NADPH + O2 -> 4-oxo-9-cis-retinoate + H+ + H2O + NADP+  (endoplasmic reticulum)
   Genes: Cyp26b1 [MGP_CAROLIEiJ_G0028570]
   Evidence: PMID 12091498, 10823918

15. HMR_6669, EC 2.4.1.17
   4-oxo-9-cis-retinoate + UDP-glucuronate -> 4-oxo-9-cis-retinoyl-beta-glucuronide + UDP  (endoplasmic reticulum)
   Genes: MGP_CAROLIEiJ_G0014389 or MGP_CAROLIEiJ_G0014390 or MGP_CAROLIEiJ_G0014391 or MGP_CAROLIEiJ_G0014392 or MGP_CAROLIEiJ_G0014393 or MGP_CAROLIEiJ_G0014394 or MGP_CAROLIEiJ_G0014396 or MGP_CAROLIEiJ_G0019656 or MGP_CAROLIEiJ_G0019657 or LOC110293925 [MGP_CAROLIEiJ_G0027351] or MGP_CAROLIEiJ_G0027352 or MGP_CAROLIEiJ_G0027354
   Evidence: PMID 8295481

16. HMR_6667, EC 2.4.1.17
   9-cis-retinoate + UDP-glucuronate -> 9-cis-retinoyl-beta-D-glucuronide + UDP  (endoplasmic reticulum)
   Genes: MGP_CAROLIEiJ_G0014389 or MGP_CAROLIEiJ_G0014390 or MGP_CAROLIEiJ_G0014391 or MGP_CAROLIEiJ_G0014392 or MGP_CAROLIEiJ_G0014393 or MGP_CAROLIEiJ_G0014394 or MGP_CAROLIEiJ_G0014396 or MGP_CAROLIEiJ_G0019656 or MGP_CAROLIEiJ_G0019657 or LOC110293925 [MGP_CAROLIEiJ_G0027351] or MGP_CAROLIEiJ_G0027352 or MGP_CAROLIEiJ_G0027354
   Evidence: PMID 8295481

17. HMR_6654, EC 1.14.14.1
   9-cis-retinal + H+ + NADPH + O2 -> 4-OH-9-cis-retinal + H2O + NADP+  (endoplasmic reticulum)
   Genes: Cyp1a2 [MGP_CAROLIEiJ_G0032278]
   Evidence: PMID 9647871

18. HMR_6656, EC 1.14.14.1
   4-OH-9-cis-retinal + H+ + NADPH + O2 -> 4-oxo-9-cis-retinal + 2 H2O + NADP+  (endoplasmic reticulum)
   Genes: Cyp1a2 [MGP_CAROLIEiJ_G0032278]

19. HMR_6673
   13-cis-retinal <-> retinal  (endoplasmic reticulum)
   Evidence: PMID 9647871

20. Alcohol Dehydrogenase (HMR_6633), EC 1.1.1.1, 1.1.1.105
   NAD+ + retinol -> H+ + NADH + retinal  (endoplasmic reticulum)
   Genes: Adhfe1 [MGP_CAROLIEiJ_G0013937] or MGP_CAROLIEiJ_G0015915 or Rdh5 [MGP_CAROLIEiJ_G0015961] or Adh7 [MGP_CAROLIEiJ_G0025678] or Adh1c [MGP_CAROLIEiJ_G0025679] or LOC110291937 [MGP_CAROLIEiJ_G0025681] or MGP_CAROLIEiJ_G0025785

21. HMR_6642, EC 1.14.-.-
   H+ + NADPH + O2 + retinol -> 4-hydroxyvitamin A1 + H2O + NADP+  (endoplasmic reticulum)
   Genes: Cyp26b1 [MGP_CAROLIEiJ_G0028570]
   Evidence: PMID 9581846

22. HMR_6644, EC 1.1.1.105
   9-cis-retinal + H+ + NADH <-> 9-cis-retinol + NAD+  (cytosol)
   Genes: LOC110302924 [MGP_CAROLIEiJ_G0015909] or MGP_CAROLIEiJ_G0015911 or MGP_CAROLIEiJ_G0015912 or LOC110302969 [MGP_CAROLIEiJ_G0015913] or MGP_CAROLIEiJ_G0015915 or Rdh5 [MGP_CAROLIEiJ_G0015961] or Rbp3 [MGP_CAROLIEiJ_G0019107] or LOC110309271 [MGP_CAROLIEiJ_G0019291] or MGP_CAROLIEiJ_G0025785 or Rlbp1 [MGP_CAROLIEiJ_G0029878]

23. HMR_6653, EC 1.14.14.1
   9-cis-retinal + H+ + NADPH + O2 -> 4-OH-9-cis-retinal + H2O + NADP+  (cytosol)
   Genes: Cyp1a2 [MGP_CAROLIEiJ_G0032278]
   Evidence: PMID 9647871

24. HMR_6655, EC 1.14.14.1
   4-OH-9-cis-retinal + H+ + NADPH + O2 -> 4-oxo-9-cis-retinal + 2 H2O + NADP+  (cytosol)
   Genes: Cyp1a2 [MGP_CAROLIEiJ_G0032278]

25. HMR_6663, EC 5.-.-.-
   9,13-cis-retinoate <-> 9-cis-retinoate  (cytosol)
   Evidence: PMID 9380738

26. HMR_6659
   9-cis-retinoate <-> retinoate  (cytosol)
   Evidence: PMID 9647871

27. HMR_6657, EC 1.14.14.1
   H+ + NADPH + O2 + retinoate -> 18-hydroxy-all-trans-retinoate + H2O + NADP+  (cytosol)
   Genes: LOC110310283 [MGP_CAROLIEiJ_G0020084] or LOC110310542 [MGP_CAROLIEiJ_G0020085] or LOC110310240 [MGP_CAROLIEiJ_G0020086] or MGP_CAROLIEiJ_G0020087 or LOC110310469 [MGP_CAROLIEiJ_G0020088] or LOC110312354 [MGP_CAROLIEiJ_G0021386] or MGP_CAROLIEiJ_G0021387 or MGP_CAROLIEiJ_G0021388 or LOC110312367 [MGP_CAROLIEiJ_G0021396] or Cyp1b1 [MGP_CAROLIEiJ_G0021898] or LOC110285234 [MGP_CAROLIEiJ_G0022931] or Cyp2u1 [MGP_CAROLIEiJ_G0025639] or LOC110292766 [MGP_CAROLIEiJ_G0026173] or LOC110292662 [MGP_CAROLIEiJ_G0026177] or Cyp4x1 [MGP_CAROLIEiJ_G0026306] or MGP_CAROLIEiJ_G0026310 or Cyp4b1 [MGP_CAROLIEiJ_G0026312] or MGP_CAROLIEiJ_G0027897 or MGP_CAROLIEiJ_G0028018 or Cyp2s1 [MGP_CAROLIEiJ_G0029383] or MGP_CAROLIEiJ_G0029394 or LOC110297420 [MGP_CAROLIEiJ_G0029395] or Cyp2f1 [MGP_CAROLIEiJ_G0029396] or Cyp2e1 [MGP_CAROLIEiJ_G0030656] or MGP_CAROLIEiJ_G0032225 or Cyp1a2 [MGP_CAROLIEiJ_G0032278] or Cyp1a1 [MGP_CAROLIEiJ_G0032279]
   Evidence: PMID 12091498, 10823918

28. HMR_6661
   13-cis-retinoate <-> retinoate  (cytosol)
   Genes: LOC110291412 [MGP_CAROLIEiJ_G0025513] or LOC110291415 [MGP_CAROLIEiJ_G0025514]
   Evidence: PMID 9647871

29. HMR_6700, EC 1.14.-.-
   H+ + NADPH + O2 + retinoate -> 4-hydroxy-all-trans-retinoate + H2O + NADP+  (cytosol)
   Genes: Cyp26a1 [MGP_CAROLIEiJ_G0022918]

30. HMR_6702, EC 1.14.-.-
   4-hydroxy-all-trans-retinoate + H+ + NADPH + O2 -> 4-oxo-all-trans-retinoate + 2 H2O + NADP+  (cytosol)
   Genes: Cyp26b1 [MGP_CAROLIEiJ_G0028570]

31. HMR_6704, EC 2.4.1.17
   4-hydroxy-all-trans-retinoate + UDP-glucuronate -> H+ + rac-4-hydroxy-4-O-(beta-D-glucuronide)-all-trans-retinoate + UDP  (cytosol)
   Genes: MGP_CAROLIEiJ_G0014389 or MGP_CAROLIEiJ_G0014390 or MGP_CAROLIEiJ_G0014391 or MGP_CAROLIEiJ_G0014392 or MGP_CAROLIEiJ_G0014393 or MGP_CAROLIEiJ_G0014394 or MGP_CAROLIEiJ_G0014396 or MGP_CAROLIEiJ_G0019656 or MGP_CAROLIEiJ_G0019657 or LOC110293925 [MGP_CAROLIEiJ_G0027351] or MGP_CAROLIEiJ_G0027352 or MGP_CAROLIEiJ_G0027354

32. HMR_8698
   2 H+ + NADPH + retinoate <-> H2O + NADP+ + retinal  (cytosol)

33. HMR_6646, EC 1.2.1.36
   H2O + NAD+ + retinal -> 2 H+ + NADH + retinoate  (cytosol)
   Genes: LOC110286084 [MGP_CAROLIEiJ_G0022810] or LOC110285566 [MGP_CAROLIEiJ_G0022811] or Aldh1a2 [MGP_CAROLIEiJ_G0032410]

34. HMR_8700
   H+ + NADPH + O2 + retinoate -> 4-hydroxyretinoic acid + H2O + NADP+  (cytosol)
   Genes: LOC110292766 [MGP_CAROLIEiJ_G0026173] or LOC110292662 [MGP_CAROLIEiJ_G0026177]

35. HMR_8703
   O2 + 2 retinoate -> 2 4-oxo-13-cis-retinoate  (cytosol)

36. HMR_8704
   13-cis-oxo-retinoate <-> 4-oxo-13-cis-retinoate  (cytosol)

37. HMR_8712
   ATP + CoA + retinoate -> AMP + PPi + retinoyl-CoA  (cytosol)

38. HMR_6648, EC 1.14.14.1
   H+ + NADPH + O2 + retinal -> 4-OH-retinal + H2O + NADP+  (cytosol)
   Genes: Cyp1a2 [MGP_CAROLIEiJ_G0032278]
   Evidence: PMID 9647871

39. HMR_6651
   retinal -> 11-cis-retinal  (cytosol)
   Genes: MGP_CAROLIEiJ_G0032547 or MGP_CAROLIEiJ_G0032548

40. HMR_6638, EC 1.1.1.105
   11-cis-retinal + H+ + NADH <-> 11-cis-retinol + NAD+  (cytosol)
   Genes: LOC110302924 [MGP_CAROLIEiJ_G0015909] or MGP_CAROLIEiJ_G0015911 or MGP_CAROLIEiJ_G0015912 or LOC110302969 [MGP_CAROLIEiJ_G0015913] or MGP_CAROLIEiJ_G0015915 or Rdh5 [MGP_CAROLIEiJ_G0015961] or Rbp3 [MGP_CAROLIEiJ_G0019107] or LOC110309271 [MGP_CAROLIEiJ_G0019291] or MGP_CAROLIEiJ_G0025785 or Rlbp1 [MGP_CAROLIEiJ_G0029878]

41. HMR_6639, EC 2.3.1.135, 2.3.1.75
   11-cis-retinol + PC-LD pool -> 1-lysolecithin pool + retinyl-ester  (cytosol)
   Genes: Dgat1 [MGP_CAROLIEiJ_G0019931] or Lrat [MGP_CAROLIEiJ_G0025102] or MGP_CAROLIEiJ_G0030023 or MGP_CAROLIEiJ_G0032547 or MGP_CAROLIEiJ_G0032548 or Awat2 [MGP_CAROLIEiJ_G0033266] or Awat1 [MGP_CAROLIEiJ_G0033270]

42. HMR_6636, EC 3.1.1.1, 3.1.1.3
   H2O + retinyl-ester -> H+ + retinol + fatty acid pool  (cytosol)
   Genes: MGP_CAROLIEiJ_G0017460 or MGP_CAROLIEiJ_G0017461 or Pnpla3 [MGP_CAROLIEiJ_G0020109] or Lipg [MGP_CAROLIEiJ_G0022403] or Dagla [MGP_CAROLIEiJ_G0022685] or Lipf [MGP_CAROLIEiJ_G0022882] or Rbp4 [MGP_CAROLIEiJ_G0022922] or LOC110285875 [MGP_CAROLIEiJ_G0023104] or LOC110285749 [MGP_CAROLIEiJ_G0023105] or LOC110285618 [MGP_CAROLIEiJ_G0023106] or Cel [MGP_CAROLIEiJ_G0023353] or Aadac [MGP_CAROLIEiJ_G0025025] or Daglb [MGP_CAROLIEiJ_G0027981] or Lipe [MGP_CAROLIEiJ_G0029368] or Pnpla2 [MGP_CAROLIEiJ_G0030699] or MGP_CAROLIEiJ_G0031378 or LOC110300390 [MGP_CAROLIEiJ_G0031379] or LOC110300388 [MGP_CAROLIEiJ_G0031380] or LOC110300014 [MGP_CAROLIEiJ_G0031383] or MGP_CAROLIEiJ_G0031384 or Ces5a [MGP_CAROLIEiJ_G0031385] or LOC110299706 [MGP_CAROLIEiJ_G0031456] or LOC110299697 [MGP_CAROLIEiJ_G0031457] or LOC147002351 [MGP_CAROLIEiJ_G0031458] or LOC110299698 [MGP_CAROLIEiJ_G0031459] or MGP_CAROLIEiJ_G0031460 or MGP_CAROLIEiJ_G0031462 or Lipc [MGP_CAROLIEiJ_G0032408]

43. HMR_6630, EC 1.1.1.300
   NADP+ + retinol -> H+ + NADPH + retinal  (cytosol)
   Genes: Rdh10 [MGP_CAROLIEiJ_G0013966] or Rdh11 [MGP_CAROLIEiJ_G0017889] or Rdh12 [MGP_CAROLIEiJ_G0017890] or Dhrs9 [MGP_CAROLIEiJ_G0023620] or Dhrs3 [MGP_CAROLIEiJ_G0026779] or Rdh8 [MGP_CAROLIEiJ_G0031847]

44. HMR 6672 (HMR_6672)
   13-cis-retinal <-> retinal  (cytosol)
   Evidence: PMID 9647871

45. HMR_6690
   APE + H+ + H2O <-> PE-LD pool + retinal  (cytosol)

46. HMR_6691
   A2PE-H2 + H2O <-> APE + H+ + retinal  (cytosol)

47. HMR_8702
   9-cis-retinal <-> retinal  (cytosol)

48. HMR_6631, EC 1.1.1.1, 1.1.1.105
   NAD+ + retinol -> H+ + NADH + retinal  (cytosol)
   Genes: Adhfe1 [MGP_CAROLIEiJ_G0013937] or MGP_CAROLIEiJ_G0015915 or Rdh5 [MGP_CAROLIEiJ_G0015961] or Adh7 [MGP_CAROLIEiJ_G0025678] or Adh1c [MGP_CAROLIEiJ_G0025679] or LOC110291937 [MGP_CAROLIEiJ_G0025681] or MGP_CAROLIEiJ_G0025785

49. HMR_6634, EC 1.14.-.-
   NADPH + O2 + retinol -> 4-oxoretinol + H+ + H2O + NADP+  (cytosol)
   Genes: Cyp26a1 [MGP_CAROLIEiJ_G0022918]

50. HMR_6635, EC 2.3.1.135, 2.3.1.75
   PC-LD pool + retinol -> 1-lysolecithin pool + retinyl-ester  (cytosol)
   Genes: Dgat1 [MGP_CAROLIEiJ_G0019931] or Lrat [MGP_CAROLIEiJ_G0025102] or MGP_CAROLIEiJ_G0030023 or MGP_CAROLIEiJ_G0032547 or MGP_CAROLIEiJ_G0032548 or Awat2 [MGP_CAROLIEiJ_G0033266] or Awat1 [MGP_CAROLIEiJ_G0033270]

51. HMR_6637, EC 3.1.1.64
   H2O + retinyl-ester -> 11-cis-retinol + H+ + fatty acid pool  (cytosol)
   Genes: Rpe65 [MGP_CAROLIEiJ_G0025771]

52. HMR_6671, EC 2.3.1.75, 2.3.1.76, 2.3.1.135
   11-cis-retinol + palmitoyl-CoA <-> 11-cis-retinyl-palmitate + CoA  (cytosol)
   Genes: Dgat1 [MGP_CAROLIEiJ_G0019931] or Lrat [MGP_CAROLIEiJ_G0025102] or MGP_CAROLIEiJ_G0030023 or Awat2 [MGP_CAROLIEiJ_G0033266] or Awat1 [MGP_CAROLIEiJ_G0033270]

53. HMR_8709, EC 1.1.1.105
   11-cis-retinal + H+ + NADPH <-> 11-cis-retinol + NADP+  (cytosol)
   Genes: LOC110302924 [MGP_CAROLIEiJ_G0015909] or MGP_CAROLIEiJ_G0015911 or MGP_CAROLIEiJ_G0015912 or LOC110302969 [MGP_CAROLIEiJ_G0015913] or MGP_CAROLIEiJ_G0015915 or Rdh5 [MGP_CAROLIEiJ_G0015961] or Rbp3 [MGP_CAROLIEiJ_G0019107] or LOC110309271 [MGP_CAROLIEiJ_G0019291] or MGP_CAROLIEiJ_G0025785 or Rlbp1 [MGP_CAROLIEiJ_G0029878]

54. HMR_8711
   11-cis-retinol <-> retinol  (cytosol)

55. HMR_6640, EC 4.2.1.-
   retinol -> anhydroretinol + H2O  (cytosol)
   Genes: Scarf2 [MGP_CAROLIEiJ_G0020526]
   Evidence: PMID 9581846

56. HMR_6641, EC 1.14.-.-
   H+ + NADPH + O2 + retinol -> 4-hydroxyvitamin A1 + H2O + NADP+  (cytosol)
   Genes: Cyp26b1 [MGP_CAROLIEiJ_G0028570]
   Evidence: PMID 9581846

57. HMR_6643
   retinol -> 9-cis-retinol  (cytosol)
   Genes: MGP_CAROLIEiJ_G0032547 or MGP_CAROLIEiJ_G0032548

58. HMR_6645
   retinol -> 13-cis-retinol  (cytosol)
   Genes: MGP_CAROLIEiJ_G0032547 or MGP_CAROLIEiJ_G0032548

59. HMR_8710, EC 1.1.1.315
   13-cis-retinal + H+ + NADH <-> 13-cis-retinol + NAD+  (cytosol)
   Genes: Rdh5 [MGP_CAROLIEiJ_G0015961]

60. HMR_6664, EC 1.14.-.-
   9-cis-retinoate + NADPH + O2 -> 4-oxo-9-cis-retinoate + H+ + H2O + NADP+  (cytosol)
   Genes: Cyp26b1 [MGP_CAROLIEiJ_G0028570]
   Evidence: PMID 12091498, 10823918

61. HMR_6668, EC 2.4.1.17
   4-oxo-9-cis-retinoate + UDP-glucuronate <-> 4-oxo-9-cis-retinoyl-beta-glucuronide + UDP  (cytosol)
   Genes: MGP_CAROLIEiJ_G0014389 or MGP_CAROLIEiJ_G0014390 or MGP_CAROLIEiJ_G0014391 or MGP_CAROLIEiJ_G0014392 or MGP_CAROLIEiJ_G0014393 or MGP_CAROLIEiJ_G0014394 or MGP_CAROLIEiJ_G0014396 or MGP_CAROLIEiJ_G0019656 or MGP_CAROLIEiJ_G0019657 or LOC110293925 [MGP_CAROLIEiJ_G0027351] or MGP_CAROLIEiJ_G0027352 or MGP_CAROLIEiJ_G0027354
   Evidence: PMID 8295481

62. HMR_6670, EC 1.1.1.-
   4-oxo-9-cis-retinoate + H+ + NADPH <-> 9-cis-4-oxo-13,14-dihydro-retinoate + NADP+  (cytosol)
   Genes: Rdh10 [MGP_CAROLIEiJ_G0013966] or Mdh1b [MGP_CAROLIEiJ_G0014203] or Sdr9c7 [MGP_CAROLIEiJ_G0015914] or Rdh14 [MGP_CAROLIEiJ_G0017611] or Rdh12 [MGP_CAROLIEiJ_G0017890] or Dhrs2 [MGP_CAROLIEiJ_G0019290] or Hsd17b8 [MGP_CAROLIEiJ_G0021437] or Bdh2 [MGP_CAROLIEiJ_G0025655] or MGP_CAROLIEiJ_G0025785 or Ctbp1 [MGP_CAROLIEiJ_G0027111] or MGP_CAROLIEiJ_G0027472 or LOC110295915 [MGP_CAROLIEiJ_G0028205] or LOC110295916 [MGP_CAROLIEiJ_G0028208] or MGP_CAROLIEiJ_G0029111 or Hsd17b14 [MGP_CAROLIEiJ_G0029727] or Htatip2 [MGP_CAROLIEiJ_G0029789] or Hsd3b7 [MGP_CAROLIEiJ_G0030521] or Cbr4 [MGP_CAROLIEiJ_G0031078] or Hsd11b2 [MGP_CAROLIEiJ_G0031484] or Wwox [MGP_CAROLIEiJ_G0031597] or Sdr42e1 [MGP_CAROLIEiJ_G0031611]
   Evidence: PMID 12117568

63. HMR_6666, EC 2.4.1.17
   9-cis-retinoate + UDP-glucuronate -> 9-cis-retinoyl-beta-D-glucuronide + UDP  (cytosol)
   Genes: MGP_CAROLIEiJ_G0014389 or MGP_CAROLIEiJ_G0014390 or MGP_CAROLIEiJ_G0014391 or MGP_CAROLIEiJ_G0014392 or MGP_CAROLIEiJ_G0014393 or MGP_CAROLIEiJ_G0014394 or MGP_CAROLIEiJ_G0014396 or MGP_CAROLIEiJ_G0019656 or MGP_CAROLIEiJ_G0019657 or LOC110293925 [MGP_CAROLIEiJ_G0027351] or MGP_CAROLIEiJ_G0027352 or MGP_CAROLIEiJ_G0027354
   Evidence: PMID 8295481

64. HMR_6675, EC 1.2.1.36
   13-cis-retinal + H2O + NAD+ <-> 13-cis-retinoate + 2 H+ + NADH  (cytosol)
   Genes: LOC110286084 [MGP_CAROLIEiJ_G0022810] or LOC110285566 [MGP_CAROLIEiJ_G0022811] or Aldh1a2 [MGP_CAROLIEiJ_G0032410]
   Evidence: PMID 10559215, 11007799

65. HMR_6679, EC 2.4.1.17
   13-cis-retinoate + UDP-glucuronate -> 13-cis-retinoyl-glucuronide + UDP  (cytosol)
   Genes: MGP_CAROLIEiJ_G0014389 or MGP_CAROLIEiJ_G0014390 or MGP_CAROLIEiJ_G0014391 or MGP_CAROLIEiJ_G0014392 or MGP_CAROLIEiJ_G0014393 or MGP_CAROLIEiJ_G0014394 or MGP_CAROLIEiJ_G0014396 or MGP_CAROLIEiJ_G0019656 or MGP_CAROLIEiJ_G0019657 or LOC110293925 [MGP_CAROLIEiJ_G0027351] or MGP_CAROLIEiJ_G0027352 or MGP_CAROLIEiJ_G0027354
   Evidence: PMID 10702251

66. HMR_6681, EC 1.14.-.-
   13-cis-retinoate + H+ + NADPH + O2 -> 4-oxo-13-cis-retinoate + H2O + NADP+  (cytosol)
   Genes: Cyp26b1 [MGP_CAROLIEiJ_G0028570]
   Evidence: PMID 12091498, 10823918

67. HMR_6683, EC 1.14.-.-
   13-cis-retinoate + H+ + NADPH + O2 -> 5,6-epoxy-13-cis-retinoate + H2O + NADP+  (cytosol)
   Genes: Cyp26b1 [MGP_CAROLIEiJ_G0028570]
   Evidence: PMID 11221542

68. HMR_6685, EC 2.4.1.17
   5,6-epoxy-13-cis-retinoate + UDP-glucuronate -> rac-5,6-epoxy-retinoyl-beta-D-glucuronide + UDP  (cytosol)
   Genes: MGP_CAROLIEiJ_G0014389 or MGP_CAROLIEiJ_G0014390 or MGP_CAROLIEiJ_G0014391 or MGP_CAROLIEiJ_G0014392 or MGP_CAROLIEiJ_G0014393 or MGP_CAROLIEiJ_G0014394 or MGP_CAROLIEiJ_G0014396 or MGP_CAROLIEiJ_G0019656 or MGP_CAROLIEiJ_G0019657 or LOC110293925 [MGP_CAROLIEiJ_G0027351] or MGP_CAROLIEiJ_G0027352 or MGP_CAROLIEiJ_G0027354
   Evidence: PMID 10702251

69. HMR_6687, EC 1.14.-.-
   13-cis-retinoate + H+ + NADPH + O2 -> 5,8-epoxy-13-cis-retinoate + H2O + NADP+  (cytosol)
   Genes: Cyp26b1 [MGP_CAROLIEiJ_G0028570]
   Evidence: PMID 11221542

70. HMR_8699
   13-cis-retinal + H2O + NADP+ <-> 13-cis-retinoate + 2 H+ + NADPH  (cytosol)

71. HMR_8706
   2 13-cis-retinoate + O2 -> 2 13-cis-oxo-retinoate  (cytosol)

72. HMR_6676, EC 1.2.1.36
   13-cis-retinal + H2O + NAD+ <-> 13-cis-retinoate + 2 H+ + NADH  (endoplasmic reticulum)
   Genes: LOC110286084 [MGP_CAROLIEiJ_G0022810] or LOC110285566 [MGP_CAROLIEiJ_G0022811] or Aldh1a2 [MGP_CAROLIEiJ_G0032410]
   Evidence: PMID 10559215, 11007799

73. HMR_6680, EC 2.4.1.17
   13-cis-retinoate + UDP-glucuronate -> 13-cis-retinoyl-beta-D-glucuronide + UDP  (endoplasmic reticulum)
   Genes: MGP_CAROLIEiJ_G0014389 or MGP_CAROLIEiJ_G0014390 or MGP_CAROLIEiJ_G0014391 or MGP_CAROLIEiJ_G0014392 or MGP_CAROLIEiJ_G0014393 or MGP_CAROLIEiJ_G0014394 or MGP_CAROLIEiJ_G0014396 or MGP_CAROLIEiJ_G0019656 or MGP_CAROLIEiJ_G0019657 or LOC110293925 [MGP_CAROLIEiJ_G0027351] or MGP_CAROLIEiJ_G0027352 or MGP_CAROLIEiJ_G0027354
   Evidence: PMID 10702251

74. HMR_6682, EC 1.14.-.-
   13-cis-retinoate + H+ + NADPH + O2 -> 4-oxo-13-cis-retinoate + H2O + NADP+  (endoplasmic reticulum)
   Genes: Cyp26b1 [MGP_CAROLIEiJ_G0028570]
   Evidence: PMID 12091498, 10823918

75. HMR_6684, EC 1.14.-.-
   13-cis-retinoate + H+ + NADPH + O2 -> 5,6-epoxy-13-cis-retinoate + H2O + NADP+  (endoplasmic reticulum)
   Genes: Cyp26b1 [MGP_CAROLIEiJ_G0028570]
   Evidence: PMID 11221542

76. HMR_6686, EC 2.4.1.17
   5,6-epoxy-13-cis-retinoate + UDP-glucuronate -> rac-5,6-epoxy-retinoyl-beta-D-glucuronide + UDP  (endoplasmic reticulum)
   Genes: MGP_CAROLIEiJ_G0014389 or MGP_CAROLIEiJ_G0014390 or MGP_CAROLIEiJ_G0014391 or MGP_CAROLIEiJ_G0014392 or MGP_CAROLIEiJ_G0014393 or MGP_CAROLIEiJ_G0014394 or MGP_CAROLIEiJ_G0014396 or MGP_CAROLIEiJ_G0019656 or MGP_CAROLIEiJ_G0019657 or LOC110293925 [MGP_CAROLIEiJ_G0027351] or MGP_CAROLIEiJ_G0027352 or MGP_CAROLIEiJ_G0027354
   Evidence: PMID 10702251

77. HMR_8717, EC 2.4.1.17
   13-cis-retinoate + UDP-glucuronate -> 13-cis-retinoyl-glucuronide + UDP  (endoplasmic reticulum)
   Genes: MGP_CAROLIEiJ_G0014392 or MGP_CAROLIEiJ_G0014396

78. HMR_6677, EC 1.14.-.-
   13-cis-retinal + H+ + NADPH + O2 -> 4-OH-13-cis-retinal + H2O + NADP+  (cytosol)
   Genes: Cyp26a1 [MGP_CAROLIEiJ_G0022918]
   Evidence: PMID 9647871

79. HMR_6678, EC 1.14.-.-
   13-cis-retinal + H+ + NADPH + O2 -> 4-OH-13-cis-retinal + H2O + NADP+  (endoplasmic reticulum)
   Genes: Cyp26a1 [MGP_CAROLIEiJ_G0022918]
   Evidence: PMID 9647871

80. HMR_6692
   A2PE-H2 + FAD <-> A2PE + FADH2  (cytosol)

81. HMR_6693
   A2PE + H2O <-> H+ + N-retinylidene-N-retinylethanolamine + phosphatidate-LD-PE pool  (cytosol)

82. HMR_6694
   N-retinylidene-N-retinylethanolamine <-> iso-A2E(13-cis)  (cytosol)
   Evidence: PMID 10852960, 11756445

83. HMR_6695
   N-retinylidene-N-retinylethanolamine <-> iso-A2E(11-cis)  (cytosol)
   Evidence: PMID 11756445, 10852960

84. HMR_6697
   N-retinylidene-N-retinylethanolamine <-> iso-A2E(9-cis)  (cytosol)
   Evidence: PMID 10852960, 11756445

85. HMR_6699
   N-retinylidene-N-retinylethanolamine <-> iso-A2E(9,13-di-cis)  (cytosol)
   Evidence: PMID 11756445, 10852960

86. HMR_8697, EC 3.1.6.14
   beta-carotene + O2 -> 2 retinal  (cytosol)
   Genes: Bco1 [MGP_CAROLIEiJ_G0031607]